A KEGG organism pathway
Organism: Mycolicibacterium vanbaalenii (Prokaryotes > Bacteria > Actinomycetota > Mycolicibacterium)
Derived from the reference map by orthology, which does not show that the pathway is active here.

[Genes]
* Mvan_2112: DNA ligase, NAD-dependent [K01972; EC 6.5.1.2]
* Mvan_3361: DNA polymerase I [K02335; EC 2.7.7.7]
* Mvan_1802: UvrD/REP helicase [K03657; EC 5.6.2.4]
* Mvan_1807: ATP-dependent DNA helicase, Rep family [K03657; EC 5.6.2.4]
* Mvan_4873: ATP-dependent DNA helicase PcrA [K03657; EC 5.6.2.4]
* Mvan_3339: excinuclease ABC subunit A [K03701]
* Mvan_3350: excinuclease ABC subunit B [K03702]
* Mvan_2697: excinuclease ABC subunit C [K03703]
* Mvan_4777: transcription-repair coupling factor [K03723; EC 5.6.2.4]
* Mvan_5056: type III restriction enzyme, res subunit [K10843; EC 5.6.2.4]

Name of this pathway: Nucleotide excision repair - Mycolicibacterium vanbaalenii
KEGG pathway mva03420
Class: Genetic Information Processing > Replication and repair
